Organism: Oryza sativa ssp. japonica
Source: MapMan bin assignment (PLAZA 5.0)

Genes assigned to this bin (1):
- LOC4328139 (NADP-dependent D-sorbitol-6-phosphate dehydrogenase)

MapMan bin: Carbohydrate metabolism > sorbitol metabolism > aldose 6-phosphate reductase
Identifier: 3.5.1
Parent bin: Carbohydrate metabolism > sorbitol metabolism
